Calvin cycle in Muricoccus pecuniae

Class: Carbohydrate biosynthesis. Proteins placed by automatic annotation (unreviewed entries).

Member: fructose-bisphosphate aldolase (EC 4.1.2.13). Genes: FHS87_000257 (A0A840XWI4)
  beta-D-fructose 1,6-bisphosphate = D-glyceraldehyde 3-phosphate + dihydroxyacetone phosphate [RHEA:14729]
